Guanine degradation in Oleiagrimonas soli

Class: Purine metabolism. Proteins placed by automatic annotation (unreviewed entries).

Sub-pathway: xanthine from guanine
Step 1 of 1: guanine deaminase (EC 3.5.4.3). Genes: LF63_0100375 (A0A099CYU1)
  guanine + H2O + H(+) = xanthine + NH4(+) [RHEA:14665]
